# Lysine degradation - Candidatus Lokiarchaeum ossiferum
KEGG pathway lob00310
Organism: Candidatus Lokiarchaeum ossiferum (Prokaryotes > Archaea > Promethearchaeota > Lokiarchaeum)
The steps and any description are KEGG's general ones. This genome's genes are matched to them by orthology.
Class: Metabolism > Amino acid metabolism

Reactions
- Acetoacetyl-CoA => Acetyl-CoA. 2 Acetyl-CoA <=> CoA + Acetoacetyl-CoA (R00238, EC 2.3.1.9). Catalysed by acetyl-CoA C-acetyltransferase: NEF87_001581, NEF87_002392, NEF87_002423, NEF87_002606.
- L-Lysine <=> D-Lysine (R00460, EC 5.1.1.10). Catalysed by amino-acid racemase: NEF87_000894.
- Enzyme N6-(dihydrolipoyl)lysine => Enzyme N6-(lipoyl)lysine. Enzyme N6-(dihydrolipoyl)lysine + NAD+ <=> Enzyme N6-(lipoyl)lysine + NADH + H+ (R07618, EC 1.8.1.4). Catalysed by dihydrolipoyl dehydrogenase: NEF87_001197.
- L-Lysine <=> (3S)-3,6-Diaminohexanoate (R00461, EC 5.4.3.2). Catalysed by lysine 2,3-aminomutase: NEF87_002590.
- (3S)-3,6-Diaminohexanoate <=> (3S,5S)-3,5-Diaminohexanoate (R03275, EC 5.4.3.3). Catalysed by beta-lysine 5,6-aminomutase alpha subunit: NEF87_002587; beta-lysine 5,6-aminomutase beta subunit: NEF87_002586.
- (3S,5S)-3,5-Diaminohexanoate <=> (S)-5-Amino-3-oxohexanoic acid. (3S,5S)-3,5-Diaminohexanoate + H2O + NAD+ <=> (S)-5-Amino-3-oxohexanoic acid + Ammonia + NADH + H+ (R03349, EC 1.4.1.11). Catalysed by L-erythro-3,5-diaminohexanoate dehydrogenase: NEF87_002591.
- (S)-5-Amino-3-oxohexanoic acid => Acetoacetate + L-3-Aminobutyryl-CoA. (S)-5-Amino-3-oxohexanoic acid + Acetyl-CoA <=> L-3-Aminobutyryl-CoA + Acetoacetate (R10564, EC 2.3.1.247). Catalysed by 3-keto-5-aminohexanoate cleavage enzyme: NEF87_002601.
- L-3-Aminobutyryl-CoA => Crotonoyl-CoA. L-3-Aminobutyryl-CoA <=> Crotonoyl-CoA + Ammonia (R03030, EC 4.3.1.14). Catalysed by 3-aminobutyryl-CoA ammonia-lyase: NEF87_002598.
- Acetoacetate + Butanoyl-CoA => Acetoacetyl-CoA. Butanoyl-CoA + Acetoacetate <=> Butanoic acid + Acetoacetyl-CoA (R01365, EC 2.8.3.9). Catalysed by acetate CoA/acetoacetate CoA-transferase alpha subunit: NEF87_002604; acetate CoA/acetoacetate CoA-transferase beta subunit: NEF87_002603.
- D-Lysine <=> (2R,5S)-2,5-Diaminohexanoate (R02852, EC 5.4.3.3). Catalysed by beta-lysine 5,6-aminomutase alpha subunit: NEF87_002587; beta-lysine 5,6-aminomutase beta subunit: NEF87_002586.
